Pyridoxal 5'-phosphate biosynthesis in Bifiguratus adelaidae

Class: Cofactor biosynthesis. Proteins placed by automatic annotation (unreviewed entries).

Member: pyridoxal 5'-phosphate synthase (glutamine hydrolyzing) (EC 4.3.3.6). Genes: BZG36_04124 (A0A261XX23)
  aldehydo-D-ribose 5-phosphate + D-glyceraldehyde 3-phosphate + L-glutamine = pyridoxal 5'-phosphate + L-glutamate + phosphate + 3 H2O + H(+) [RHEA:31507]
